Organism: Gelidibacter algens. Proteins placed by automatic annotation (unreviewed entries).

Sub-pathway: D-alanine from L-alanine
Step 1 of 1: alanine racemase (EC 5.1.1.1). Genes: LX77_01165 (A0A1A7R7G7)
  L-alanine = D-alanine [RHEA:20249]

Pathway: D-alanine biosynthesis (amino-acid biosynthesis) in Gelidibacter algens.
